Aminoacyl-tRNA biosynthesis - Fusarium falciforme
KEGG pathway ffc00970
Organism: Fusarium falciforme (Eukaryotes > Fungi > Ascomycetes > Sordariomycetes)
Genes are placed on KEGG's reference pathway by orthology. The organism may not use every step.
Class: Genetic Information Processing > Translation

Reactions:
- L-Tyrosine => L-Tyrosyl-tRNA(Tyr). ATP + L-Tyrosine + tRNA(Tyr) <=> AMP + Diphosphate + L-Tyrosyl-tRNA(Tyr) (R02918, EC 6.1.1.1). Catalysed by tyrosyl-tRNA synthetase: NCS54_00153100, NCS54_01124000.
- L-Alanine => L-Alanyl-tRNA. ATP + L-Alanine + tRNA(Ala) <=> AMP + Diphosphate + L-Alanyl-tRNA (R03038, EC 6.1.1.7). Catalysed by alanyl-tRNA synthetase: NCS54_00137900.
- L-Arginine => L-Arginyl-tRNA(Arg). ATP + L-Arginine + tRNA(Arg) <=> AMP + Diphosphate + L-Arginyl-tRNA(Arg) (R03646, EC 6.1.1.19). Catalysed by arginyl-tRNA synthetase: NCS54_00154300, NCS54_00501700, NCS54_00609600.
- L-Asparagine => L-Asparaginyl-tRNA(Asn). ATP + L-Asparagine + tRNA(Asn) <=> AMP + Diphosphate + L-Asparaginyl-tRNA(Asn) (R03648, EC 6.1.1.22). Catalysed by asparaginyl-tRNA synthetase: NCS54_00431100, NCS54_00661200.
- L-Asparaginyl-tRNA(Asn) => L-Aspartyl-tRNA(Asn). L-Asparaginyl-tRNA(Asn) + L-Glutamate + Orthophosphate + ADP <=> L-Aspartyl-tRNA(Asn) + L-Glutamine + ATP + H2O (R04212, EC 6.3.5.6). Catalysed by aspartyl-tRNA(Asn)/glutamyl-tRNA(Gln) amidotransferase subunit A: NCS54_00729600; aspartyl-tRNA(Asn)/glutamyl-tRNA(Gln) amidotransferase subunit B: NCS54_00543600.
- L-Cysteine => L-Cysteinyl-tRNA(Cys). ATP + L-Cysteine + tRNA(Cys) <=> AMP + Diphosphate + L-Cysteinyl-tRNA(Cys) (R03650, EC 6.1.1.16). Catalysed by cysteinyl-tRNA synthetase: NCS54_01167200.
- L-Glutamine => Glutaminyl-tRNA. ATP + L-Glutamine + tRNA(Gln) <=> AMP + Diphosphate + Glutaminyl-tRNA (R03652, EC 6.1.1.18). Catalysed by glutaminyl-tRNA synthetase: NCS54_00840900.
- Glutaminyl-tRNA => L-Glutamyl-tRNA(Gln). Glutaminyl-tRNA + L-Glutamate + Orthophosphate + ADP <=> L-Glutamyl-tRNA(Gln) + L-Glutamine + ATP + H2O (R03905, EC 6.3.5.7). Catalysed by aspartyl-tRNA(Asn)/glutamyl-tRNA(Gln) amidotransferase subunit A: NCS54_00729600; aspartyl-tRNA(Asn)/glutamyl-tRNA(Gln) amidotransferase subunit B: NCS54_00543600.
- Glycine => Glycyl-tRNA(Gly). ATP + Glycine + tRNA(Gly) <=> AMP + Diphosphate + Glycyl-tRNA(Gly) (R03654, EC 6.1.1.14). Catalysed by glycyl-tRNA synthetase: NCS54_00572400.
- L-Histidine => L-Histidyl-tRNA(His). ATP + L-Histidine + tRNA(His) <=> AMP + Diphosphate + L-Histidyl-tRNA(His) (R03655, EC 6.1.1.21). Catalysed by histidyl-tRNA synthetase: NCS54_00564100.
- L-Isoleucine => L-Isoleucyl-tRNA(Ile). ATP + L-Isoleucine + tRNA(Ile) <=> AMP + Diphosphate + L-Isoleucyl-tRNA(Ile) (R03656, EC 6.1.1.5). Catalysed by isoleucyl-tRNA synthetase: NCS54_00148200, NCS54_00672100.
- L-Leucine => L-Leucyl-tRNA. ATP + L-Leucine + tRNA(Leu) <=> AMP + Diphosphate + L-Leucyl-tRNA (R03657, EC 6.1.1.4). Catalysed by leucyl-tRNA synthetase: NCS54_00536500, NCS54_01132000.
- L-Lysine => L-Lysyl-tRNA. ATP + L-Lysine + tRNA(Lys) <=> AMP + Diphosphate + L-Lysyl-tRNA (R03658, EC 6.1.1.6). Catalysed by lysyl-tRNA synthetase, class II: NCS54_00393600.
- L-Methionine => L-Methionyl-tRNA. ATP + L-Methionine + tRNA(Met) <=> AMP + Diphosphate + L-Methionyl-tRNA (R03659, EC 6.1.1.10). Catalysed by methionyl-tRNA synthetase: NCS54_00389900, NCS54_01178100.
- L-Methionyl-tRNA + 10-Formyltetrahydrofolate <=> Tetrahydrofolate + N-Formylmethionyl-tRNA (R03940, EC 2.1.2.9). Catalysed by methionyl-tRNA formyltransferase: NCS54_00705600.
- L-Phenylalanine => L-Phenylalanyl-tRNA(Phe). ATP + L-Phenylalanine + tRNA(Phe) <=> AMP + Diphosphate + L-Phenylalanyl-tRNA(Phe) (R03660, EC 6.1.1.20). Catalysed by phenylalanyl-tRNA synthetase alpha chain: NCS54_00038400, NCS54_00075300; phenylalanyl-tRNA synthetase beta chain: NCS54_01048100.
- L-Proline => L-Prolyl-tRNA(Pro). ATP + L-Proline + tRNA(Pro) <=> AMP + Diphosphate + L-Prolyl-tRNA(Pro) (R03661, EC 6.1.1.15). Catalysed by prolyl-tRNA synthetase: NCS54_00051800, NCS54_00236000, NCS54_01255600.
- L-Serine => L-Seryl-tRNA(Ser). ATP + L-Serine + tRNA(Ser) <=> AMP + Diphosphate + L-Seryl-tRNA(Ser) (R03662, EC 6.1.1.11). Catalysed by seryl-tRNA synthetase: NCS54_00803900, NCS54_01066600.
- L-Threonine => L-Threonyl-tRNA(Thr). ATP + L-Threonine + tRNA(Thr) <=> AMP + Diphosphate + L-Threonyl-tRNA(Thr) (R03663, EC 6.1.1.3). Catalysed by threonyl-tRNA synthetase: NCS54_00060400, NCS54_00153600.
- L-Tryptophan => L-Tryptophanyl-tRNA(Trp). ATP + L-Tryptophan + tRNA(Trp) <=> AMP + Diphosphate + L-Tryptophanyl-tRNA(Trp) (R03664, EC 6.1.1.2). Catalysed by tryptophanyl-tRNA synthetase: NCS54_00706500, NCS54_00849500.
- L-Valine => L-Valyl-tRNA(Val). ATP + L-Valine + tRNA(Val) <=> AMP + Diphosphate + L-Valyl-tRNA(Val) (R03665, EC 6.1.1.9). Catalysed by valyl-tRNA synthetase: NCS54_00561100.
- L-Aspartate => L-Aspartyl-tRNA(Asp). tRNA(Asp) + L-Aspartate + ATP <=> L-Aspartyl-tRNA(Asp) + Diphosphate + AMP (R05577, EC 6.1.1.12). Catalysed by aspartyl-tRNA synthetase: NCS54_00408100; ergosteryl-3beta-O-L-aspartate synthase: NCS54_01271900.
- L-Glutamate => L-Glutamyl-tRNA(Glu). tRNA(Glu) + L-Glutamate + ATP <=> L-Glutamyl-tRNA(Glu) + Diphosphate + AMP (R05578, EC 6.1.1.17). Catalysed by glutamyl-tRNA synthetase: NCS54_00832400, NCS54_01087300.
- L-Serine => L-Seryl-tRNA(Sec). ATP + L-Serine + tRNA(Sec) <=> AMP + Diphosphate + L-Seryl-tRNA(Sec) (R08218, EC 6.1.1.11). Catalysed by seryl-tRNA synthetase: NCS54_00803900, NCS54_01066600.
